Organism: Cyanidioschyzon merolae
Source: MapMan bin assignment (Mercator4 X4, Ensembl Plants 39)

Genes assigned to this bin (1):
- CYME_CMS209C

MapMan bin: Protein translocation > mitochondrion > inner mitochondrion membrane TIM22 insertion system > Tim22 component
Identifier: 23.2.4.1
Parent bin: Protein translocation > mitochondrion > inner mitochondrion membrane TIM22 insertion system
